Organism: Slackia equolifaciens. Proteins placed by automatic annotation (unreviewed entries).

Sub-pathway: prephenate from chorismate
Step 1 of 1: chorismate mutase (EC 5.4.99.5); prephenate dehydratase (EC 4.2.1.51). Genes: DMP06_04590 (A0A3N0B1N2)
  chorismate = prephenate [RHEA:13897]
  prephenate + H(+) = 3-phenylpyruvate + CO2 + H2O [RHEA:21648]

Pathway: prephenate biosynthesis (metabolic intermediate biosynthesis) in Slackia equolifaciens.
